Organism: Panthera tigris altaica. Proteins placed by automatic annotation (unreviewed entries).

Sub-pathway: L-serine from 3-phospho-D-glycerate
Step 1 of 3: phosphoglycerate dehydrogenase (EC 1.1.1.95). Genes: ENSPTIG00000004897.1 (A0A8C9J2L0)
  (2R)-3-phosphoglycerate + NAD(+) = 3-phosphooxypyruvate + NADH + H(+) [RHEA:12641]
Step 2 of 3: phosphoserine transaminase (EC 2.6.1.52). Genes: ENSPTIG00000018344.1 (A0A8C9KF07)
  O-phospho-L-serine + 2-oxoglutarate = 3-phosphooxypyruvate + L-glutamate [RHEA:14329]
Step 3 of 3: phosphoserine phosphatase (EC 3.1.3.3). Genes: ENSPTIG00000016552.1 (A0A8C9MAN0)
  O-phospho-L-serine + H2O = L-serine + phosphate [RHEA:21208]
  O-phospho-D-serine + H2O = D-serine + phosphate [RHEA:24873]

Pathway: L-serine biosynthesis (amino-acid biosynthesis) in Panthera tigris altaica.
